One subsystem of Clostridium_sp__KNHs209_SEED_model (LuisSoares/MMinte), a genome-scale metabolic model of Kineothrix alysoides: 5 reactions and 11 genes.
The model file names no subsystems; reactions are grouped by the subsystem or pathway that their identifiers have in BiGG, VMH, KEGG or MetaCyc, so a group may be only a fragment of its pathway.

1. glycerol NAD 2 oxidoreductase, EC 1.1.1.6
   NAD + Glycerol <-> NADH + H+ + Glycerone  (cytosol_0)
   Genes: fig|1469948.3.peg.1746 or fig|1469948.3.peg.1746

2. ATP:glycerone phosphotransferase, EC 2.7.1.29
   ATP + Glycerone <-> ADP + H+ + Glycerone-phosphate  (cytosol_0)
   Genes: fig|1469948.3.peg.1745 or fig|1469948.3.peg.4156

3. ATP:glycerol 3-phosphotransferase, EC 2.7.1.30
   ATP + Glycerol <-> ADP + H+ + Glycerol-3-phosphate  (cytosol_0)
   Genes: fig|1469948.3.peg.3711

4. Glycerol:NAD+ oxidoreductase, EC 1.1.1.-, 1.1.1.1, 1.1.1.21
   NAD + Glycerol <-> NADH + H+ + D-Glyceraldehyde  (cytosol_0)
   Genes: fig|1469948.3.peg.3152 or fig|1469948.3.peg.89 or fig|1469948.3.peg.606 or fig|1469948.3.peg.3476 or fig|1469948.3.peg.4166 or fig|1469948.3.peg.3478

5. D-Glyceraldehyde:NAD+ oxidoreductase, EC 1.2.1.3
   H2O + NAD + D-Glyceraldehyde -> NADH + 2 H+ + Glycerate  (cytosol_0)
   Genes: fig|1469948.3.peg.3011

Subsystem: Glycerolipid metabolism